# Photosynthesis > photophosphorylation > linear electron flow > ferredoxin-NADP reductase (FNR) activity > ferredoxin-NADP oxidoreductase

Organism: Calamus simplicifolius
Source: MapMan bin assignment (PLAZA 5.0)

Genes assigned to this bin (1):
- CALSI_Maker00023596

Identifier: 1.1.5.2.1
Parent bin: Photosynthesis > photophosphorylation > linear electron flow > ferredoxin-NADP reductase (FNR) activity
